Vesicle trafficking > post-Golgi trafficking > target membrane fusion > membrane fusion complexes > Qa-type SNARE components
Setaria viridis, MapMan bin assignment (PLAZA 5.0)

Identifier: 22.3.5.1.1
Parent bin: Vesicle trafficking > post-Golgi trafficking > target membrane fusion > membrane fusion complexes
Child terms with annotated genes: Vesicle trafficking > post-Golgi trafficking > target membrane fusion > membrane fusion complexes > Qa-type SNARE components > SYP1-group component (9); Vesicle trafficking > post-Golgi trafficking > target membrane fusion > membrane fusion complexes > Qa-type SNARE components > SYP2-group component (3); Vesicle trafficking > post-Golgi trafficking > target membrane fusion > membrane fusion complexes > Qa-type SNARE components > SYP3-group component (3); Vesicle trafficking > post-Golgi trafficking > target membrane fusion > membrane fusion complexes > Qa-type SNARE components > SYP4-group component (1); Vesicle trafficking > post-Golgi trafficking > target membrane fusion > membrane fusion complexes > Qa-type SNARE components > SYP8-group component (1)

Vesicle trafficking > post-Golgi trafficking > target membrane fusion > membrane fusion complexes > Qa-type SNARE components > SYP1-group component (9):
LOC117837848, LOC117846409, LOC117842706, Sevir.1G038932, LOC117850296, LOC117864882, LOC117862903, LOC117853669, LOC117839132

Vesicle trafficking > post-Golgi trafficking > target membrane fusion > membrane fusion complexes > Qa-type SNARE components > SYP2-group component (3):
LOC117841731 LOC117853382 LOC117858125

Vesicle trafficking > post-Golgi trafficking > target membrane fusion > membrane fusion complexes > Qa-type SNARE components > SYP3-group component (3):
- LOC117856143 (syntaxin-32)
- Sevir.3G107401
- Sevir.3G107500

Vesicle trafficking > post-Golgi trafficking > target membrane fusion > membrane fusion complexes > Qa-type SNARE components > SYP4-group component (1):
- LOC117852360 (syntaxin-43)

Vesicle trafficking > post-Golgi trafficking > target membrane fusion > membrane fusion complexes > Qa-type SNARE components > SYP8-group component (1):
- LOC117862404 (syntaxin-81)
